# Citrate cycle (TCA cycle) - Actinobacillus equuli subsp. equuli
KEGG pathway aeu00020
Organism: Actinobacillus equuli subsp. equuli (Prokaryotes > Bacteria > other Gammaproteobacteria > Actinobacillus)
Genes are placed on KEGG's reference pathway by orthology. The organism may not use every step.
Class: Metabolism > Carbohydrate metabolism

[Citrate cycle, second carbon oxidation, 2-oxoglutarate => oxaloacetate (module M00011, complete in this genome)]
(1) 2-Oxoglutarate + Enzyme N6-(lipoyl)lysine => [Dihydrolipoyllysine-residue succinyltransferase] S-succinyldihydrolipoyllysine. 2-Oxoglutarate + Thiamin diphosphate <=> 3-Carboxy-1-hydroxypropyl-ThPP + CO2 (R00621, EC 1.2.4.2). Catalysed by 2-oxoglutarate dehydrogenase E1 component: ACEE_02680. Then: 3-Carboxy-1-hydroxypropyl-ThPP + Enzyme N6-(lipoyl)lysine <=> [Dihydrolipoyllysine-residue succinyltransferase] S-succinyldihydrolipoyllysine + Thiamin diphosphate (R03316, EC 1.2.4.2). Catalysed by 2-oxoglutarate dehydrogenase E1 component: ACEE_02680. Alternatively: 2-Oxoglutarate + Enzyme N6-(lipoyl)lysine <=> [Dihydrolipoyllysine-residue succinyltransferase] S-succinyldihydrolipoyllysine + CO2 (R01700, EC 1.2.4.2). Catalysed by 2-oxoglutarate dehydrogenase E1 component: ACEE_02680.
(2) [Dihydrolipoyllysine-residue succinyltransferase] S-succinyldihydrolipoyllysine <=> Succinyl-CoA + Enzyme N6-(dihydrolipoyl)lysine. Succinyl-CoA + Enzyme N6-(dihydrolipoyl)lysine <=> CoA + [Dihydrolipoyllysine-residue succinyltransferase] S-succinyldihydrolipoyllysine (R02570, EC 2.3.1.61). Catalysed by 2-oxoglutarate dehydrogenase E2 component (dihydrolipoamide succinyltransferase): ACEE_02675.
(3) Enzyme N6-(dihydrolipoyl)lysine <=> Enzyme N6-(lipoyl)lysine. Enzyme N6-(dihydrolipoyl)lysine + NAD+ <=> Enzyme N6-(lipoyl)lysine + NADH + H+ (R07618, EC 1.8.1.4). Catalysed by dihydrolipoyl dehydrogenase: ACEE_02815.
(4) Succinyl-CoA <=> Succinate. ATP + Succinate + CoA <=> ADP + Orthophosphate + Succinyl-CoA (R00405, EC 6.2.1.5). Catalysed by succinyl-CoA synthetase alpha subunit: ACEE_02660; succinyl-CoA synthetase beta subunit: sucC (ACEE_02665).
(5) Succinate <=> Fumarate. Quinone + Succinate <=> Hydroquinone + Fumarate (R02164, EC 1.3.5.1). Catalysed by succinate dehydrogenase flavoprotein subunit: ACEE_10515; succinate dehydrogenase iron-sulfur subunit: ACEE_10520; succinate dehydrogenase subunit C: ACEE_10525; succinate dehydrogenase subunit D: ACEE_10530.
(6) Fumarate <=> (S)-Malate. (S)-Malate <=> Fumarate + H2O (R01082, EC 4.2.1.2). Catalysed by fumarate hydratase, class II: fumC (ACEE_09095).
(7) (S)-Malate => Oxaloacetate. (S)-Malate + NAD+ <=> Oxaloacetate + NADH + H+ (R00342, EC 1.1.1.37). Catalysed by malate dehydrogenase: ACEE_00185. Alternatively: (S)-Malate + Quinone <=> Oxaloacetate + Hydroquinone (R00361, EC 1.1.5.4). Catalysed by malate dehydrogenase (quinone): ACEE_10025.

[Pyruvate oxidation, pyruvate => acetyl-CoA (module M00307, complete in this genome)]
(1) Pyruvate + Thiamin diphosphate => 2-(alpha-Hydroxyethyl)thiamine diphosphate. Pyruvate + Thiamin diphosphate <=> 2-(alpha-Hydroxyethyl)thiamine diphosphate + CO2 (R00014, EC 1.2.4.1). Catalysed by pyruvate dehydrogenase E1 component: aceE (ACEE_02805).
(2) 2-(alpha-Hydroxyethyl)thiamine diphosphate + Enzyme N6-(lipoyl)lysine <=> [Dihydrolipoyllysine-residue acetyltransferase] S-acetyldihydrolipoyllysine + Thiamin diphosphate (R03270, EC 1.2.4.1). Catalysed by pyruvate dehydrogenase E1 component: aceE.
(3) [Dihydrolipoyllysine-residue acetyltransferase] S-acetyldihydrolipoyllysine <=> Acetyl-CoA + Enzyme N6-(dihydrolipoyl)lysine. Acetyl-CoA + Enzyme N6-(dihydrolipoyl)lysine <=> CoA + [Dihydrolipoyllysine-residue acetyltransferase] S-acetyldihydrolipoyllysine (R02569, EC 2.3.1.12). Catalysed by pyruvate dehydrogenase E2 component (dihydrolipoyllysine-residue acetyltransferase): aceF (ACEE_02810).
Alternative to steps 1-3: Pyruvate => Acetyl-CoA. Pyruvate + CoA + NAD+ <=> Acetyl-CoA + CO2 + NADH + H+ (R00209, EC 1.2.1.104). Catalysed by pyruvate dehydrogenase E1 component: aceE; dihydrolipoyl dehydrogenase: ACEE_02815; pyruvate dehydrogenase E2 component (dihydrolipoyllysine-residue acetyltransferase): aceF.
(4) Enzyme N6-(dihydrolipoyl)lysine <=> Enzyme N6-(lipoyl)lysine. Reaction R07618 (ACEE_02815), as in step 3 of module M00011.

[Citrate cycle (TCA cycle, Krebs cycle) (module M00009, partly present)]
(1) Acetyl-CoA + Oxaloacetate <=> Citrate. Reaction R00351. No gene is listed for this step.
(2) Citrate <=> Isocitrate. Citrate <=> cis-Aconitate + H2O (R01325, EC 4.2.1.3). Catalysed by aconitate hydratase 2 / 2-methylisocitrate dehydratase: ACEE_04240. Then: Isocitrate <=> cis-Aconitate + H2O (R01900, EC 4.2.1.3). Catalysed by aconitate hydratase 2 / 2-methylisocitrate dehydratase: ACEE_04240. Alternatively: Citrate <=> Isocitrate (R01324, EC 4.2.1.3). Catalysed by aconitate hydratase 2 / 2-methylisocitrate dehydratase: ACEE_04240.
(3) Isocitrate => 2-Oxoglutarate. Reaction R01899 then R00268 or R00267 or R00709. No gene is listed for this step.
(4) 2-Oxoglutarate + Enzyme N6-(lipoyl)lysine => [Dihydrolipoyllysine-residue succinyltransferase] S-succinyldihydrolipoyllysine. Reaction R00621 (ACEE_02680), as in step 1 of module M00011. Then: Reaction R03316 (ACEE_02680), as in step 1 of module M00011. Alternatively: Reaction R01700 (ACEE_02680), as in step 1 of module M00011.
(5) [Dihydrolipoyllysine-residue succinyltransferase] S-succinyldihydrolipoyllysine <=> Succinyl-CoA + Enzyme N6-(dihydrolipoyl)lysine. Reaction R02570 (ACEE_02675), as in step 2 of module M00011.
(6) Enzyme N6-(dihydrolipoyl)lysine <=> Enzyme N6-(lipoyl)lysine. Reaction R07618 (ACEE_02815), as in step 3 of module M00011.
(7) Succinyl-CoA <=> Succinate. Reaction R00405 (ACEE_02660, sucC), as in step 4 of module M00011.
(8) Succinate <=> Fumarate. Reaction R02164 (ACEE_10515, ACEE_10520, ACEE_10525, ACEE_10530), as in step 5 of module M00011.
(9) Fumarate <=> (S)-Malate. Reaction R01082 (fumC), as in step 6 of module M00011.
(10) (S)-Malate => Oxaloacetate. Reaction R00342 (ACEE_00185), as in step 7 of module M00011. Alternatively: Reaction R00361 (ACEE_10025), as in step 7 of module M00011.

[Further reactions]
Oxaloacetate => Phosphoenolpyruvate. ATP + Oxaloacetate <=> ADP + Phosphoenolpyruvate + CO2 (R00341, EC 4.1.1.49). Catalysed by phosphoenolpyruvate carboxykinase (ATP): ACEE_02655.

[Modules complete in this genome]
Citrate cycle, second carbon oxidation, 2-oxoglutarate => oxaloacetate (M00011)
Gluconeogenesis, oxaloacetate => fructose-6P (M00003)
Pyruvate oxidation, pyruvate => acetyl-CoA (M00307)
